Pathway: Arginine biosynthesis - Corynebacterium amycolatum
KEGG pathway camc00220
Organism: Corynebacterium amycolatum (Prokaryotes > Bacteria > Actinomycetota > Corynebacterium)
The steps and any description are KEGG's general ones. This genome's genes are matched to them by orthology.
Class: Metabolism > Amino acid metabolism

[Ornithine biosynthesis, glutamate => ornithine (module M00028, complete in this genome)]
(1) L-Glutamate => N-Acetyl-L-glutamate. Acetyl-CoA + L-Glutamate <=> CoA + N-Acetyl-L-glutamate (R00259, EC 2.3.1.1). Catalysed by glutamate N-acetyltransferase / amino-acid N-acetyltransferase: argJ (I6I65_03215); N-acetylglutamate synthase: I6I65_06395.
(2) N-Acetyl-L-glutamate => N-Acetyl-L-glutamate 5-phosphate. ATP + N-Acetyl-L-glutamate <=> ADP + N-Acetyl-L-glutamate 5-phosphate (R02649, EC 2.7.2.8). Catalysed by acetylglutamate kinase: argB (I6I65_03210).
(3) N-Acetyl-L-glutamate 5-phosphate => N-Acetyl-L-glutamate 5-semialdehyde. N-Acetyl-L-glutamate 5-semialdehyde + Orthophosphate + NADP+ <=> N-Acetyl-L-glutamate 5-phosphate + NADPH + H+ (R03443, EC 1.2.1.38). Catalysed by N-acetyl-gamma-glutamyl-phosphate reductase: I6I65_03220.
(4) N-Acetyl-L-glutamate 5-semialdehyde => N-Acetylornithine. N-Acetylornithine + 2-Oxoglutarate <=> N-Acetyl-L-glutamate 5-semialdehyde + L-Glutamate (R02283, EC 2.6.1.11). Catalysed by acetylornithine/N-succinyldiaminopimelate aminotransferase: I6I65_03205.
(5) N-Acetylornithine <=> L-Ornithine. N-Acetylornithine + L-Glutamate <=> L-Ornithine + N-Acetyl-L-glutamate (R02282, EC 2.3.1.35). Catalysed by glutamate N-acetyltransferase / amino-acid N-acetyltransferase: argJ.

[Arginine biosynthesis, ornithine => arginine (module M00844, complete in this genome)]
(1) Carbamoyl phosphate + L-Ornithine => L-Citrulline. Carbamoyl phosphate + L-Ornithine <=> Orthophosphate + L-Citrulline (R01398, EC 2.1.3.3). Catalysed by ornithine carbamoyltransferase: argF (I6I65_03200).
(2) L-Citrulline + L-Aspartate => N-(L-Arginino)succinate. ATP + L-Citrulline + L-Aspartate <=> AMP + Diphosphate + N-(L-Arginino)succinate (R01954, EC 6.3.4.5). Catalysed by argininosuccinate synthase: I6I65_03190.
(3) N-(L-Arginino)succinate => L-Arginine + Fumarate. N-(L-Arginino)succinate <=> Fumarate + L-Arginine (R01086, EC 4.3.2.1). Catalysed by argininosuccinate lyase: argH (I6I65_03185).

[Ornithine-ammonia cycle (module M00978, partly present)]
(1) Ammonia => L-Glutamine. ATP + L-Glutamate + Ammonia <=> ADP + Orthophosphate + L-Glutamine (R00253, EC 6.3.1.2). Catalysed by glutamine synthetase: glnA (I6I65_04065), glnA (I6I65_04075), I6I65_04155.
(2) L-Glutamine => Carbamoyl phosphate. 2 ATP + L-Glutamine + HCO3- + H2O <=> 2 ADP + Orthophosphate + L-Glutamate + Carbamoyl phosphate (R00575, EC 6.3.5.5). Catalysed by carbamoyl-phosphate synthase large subunit: carB (I6I65_02260); carbamoyl-phosphate synthase small subunit: carA (I6I65_02255).
(3) Carbamoyl phosphate => L-Citrulline. Reaction R01398 (argF), as in step 1 of module M00844.
(4) L-Citrulline => N-(L-Arginino)succinate. Reaction R01954 (I6I65_03190), as in step 2 of module M00844.
(5) N-(L-Arginino)succinate => L-Arginine. Reaction R01086 (argH), as in step 3 of module M00844.
(6) L-Arginine => CO2 + Ammonia. Reaction R13308. No gene is listed for this step.

[Further reactions]
- L-Glutamate <=> Ammonia. L-Glutamate + NADP+ + H2O <=> 2-Oxoglutarate + Ammonia + NADPH + H+ (R00248, EC 1.4.1.4). Catalysed by glutamate dehydrogenase (NADP+): gdhA (I6I65_03445).
- L-Glutamine => Ammonia. L-Glutamine + H2O <=> L-Glutamate + Ammonia (R00256, EC 3.5.1.2, 6.3.5.5). Catalysed by glutaminase: I6I65_04590; carbamoyl-phosphate synthase large subunit: carB; carbamoyl-phosphate synthase small subunit: carA.
- Urea => Ammonia + HCO3-. Urea + 2 H2O <=> HCO3- + 2 Ammonia (R13420, EC 3.5.1.5). Catalysed by urease subunit alpha: ureC (I6I65_09215); urease subunit gamma: I6I65_09225.
- 2-Oxoglutarate => L-Glutamate. L-Alanine + 2-Oxoglutarate <=> Pyruvate + L-Glutamate (R00258, EC 2.6.1.2). Catalysed by alanine-synthesizing transaminase: I6I65_06725, I6I65_07680.

[Modules complete in this genome]
- Ornithine biosynthesis, glutamate => ornithine (M00028)
- Arginine biosynthesis, ornithine => arginine (M00844)
